MapMan bin: Solute transport > carrier-mediated transport > APC superfamily > SulP family
Species: Setaria viridis
Database: MapMan bin assignment (PLAZA 5.0)
Identifier: 24.2.3.1
Parent bin: Solute transport > carrier-mediated transport > APC superfamily
Child terms with annotated genes: Solute transport > carrier-mediated transport > APC superfamily > SulP family > sulfate transporter (SULTR) (11); Solute transport > carrier-mediated transport > APC superfamily > SulP family > molybdate transporter (MOT) (2)

Solute transport > carrier-mediated transport > APC superfamily > SulP family > sulfate transporter (SULTR) (11):
- LOC117836008 (sulfate transporter 3.1)
- LOC117836284 (low affinity sulfate transporter 3)
- LOC117839334 (sulfate transporter 1.2)
- LOC117840106 (low affinity sulfate transporter 3)
- LOC117840999 (sulfate transporter 1.2)
- LOC117846200 (sulfate transporter 4.1, chloroplastic)
- LOC117854063 (probable sulfate transporter 3.4)
- LOC117859216 (probable sulfate transporter 3.5)
- LOC117860613 (sulfate transporter 1.2)
- LOC117864399 (probable sulfate transporter 3.3)
- Sevir.2G154451

Solute transport > carrier-mediated transport > APC superfamily > SulP family > molybdate transporter (MOT) (2):
LOC117839974, LOC117854465
